Organism: Arthrobotrys flagrans. Proteins placed by automatic annotation (unreviewed entries).

Sub-pathway: allantoate from (S)-allantoin
Step 1 of 1: allantoinase (EC 3.5.2.5). Genes: DFL_002964 (A0A437ADA7)
  (S)-allantoin + H2O = allantoate + H(+) [RHEA:17029]

Pathway: (S)-allantoin degradation (nitrogen metabolism) in Arthrobotrys flagrans.
